Organism: Stygiolobus azoricus. Proteins placed by automatic annotation (unreviewed entries).

Sub-pathway: (S)-tetrahydrodipicolinate from L-aspartate
Step 1 of 4: aspartate kinase (EC 2.7.2.4). Genes: D1868_04520 (A0A650CN88)
  L-aspartate + ATP = 4-phospho-L-aspartate + ADP [RHEA:23776]

Sub-pathway: LL-2,6-diaminopimelate from (S)-tetrahydrodipicolinate (succinylase route)
Step 3 of 3: succinyl-diaminopimelate desuccinylase (EC 3.5.1.18). Genes: D1868_05610 (A0A650CNV9)
  N-succinyl-(2S,6S)-2,6-diaminopimelate + H2O = (2S,6S)-2,6-diaminopimelate + succinate [RHEA:22608]

Pathway: L-lysine biosynthesis via DAP pathway (amino-acid biosynthesis) in Stygiolobus azoricus.
